L4f_c (haecon-GEM): Arginine and proline metabolism
Organism: Haemonchus contortus
5 reactions and 4 genes.

1. carbonate hydro-lyase (carbon-dioxide-forming) (MAR03956), EC 4.2.1.1
   CO2 + H2O <=> H+ + HCO3-  (mitochondria)
   Genes: V3C99_017324

2. MAR08427, EC 2.7.3.2
   ATP + creatine => ADP + creatine-phosphate + H+  (mitochondria)
   Genes: V3C99_004358 or V3C99_019083

3. L-1-pyrroline-3-hydroxy-5-carboxylate:NADP+ oxidoreductase (MAR04785), EC 1.5.1.12
   2 H2O + L-1-pyrroline-3-hydroxy-5-carboxylate + NADP+ => H+ + L-erythro-4-hydroxyglutamate + NADPH  (mitochondria)
   Genes: V3C99_012772

4. L-erythro-4-Hydroxyglutamate:NAD+ oxidoreductase (MAR08097), EC 1.5.1.12
   2 H+ + L-erythro-4-hydroxyglutamate + NADH => H2O + L-4-hydroxyglutamate semialdehyde + NAD+  (mitochondria)
   Genes: V3C99_012772

5. MAR08096, EC 1.5.1.12
   L-4-hydroxyglutamate semialdehyde => H+ + H2O + L-1-pyrroline-3-hydroxy-5-carboxylate  (mitochondria)
   Genes: V3C99_012772